Methylglyoxal Metabolism in Actinomadura meyerae DSM 44715
Subsystem of EMBL GEMs Actinomadura meyerae DSM 44715, a genome-scale metabolic model of Actinomadura meyerae DSM 44715. It holds 4 reactions and 9 genes.
The model file names no subsystems; reactions are grouped by the subsystem or pathway that their identifiers have in BiGG, VMH, KEGG or MetaCyc, so a group may be only a fragment of its pathway.

- Dihydroxyacetone phosphate → Methylglyoxal + Phosphate in the cytosol. Methylglyoxal synthase (EC 4.2.3.3), encoded by WP_089326179.1 (can also be spontaneous).
- H+ + Methylglyoxal + Nicotinamide adenine dinucleotide phosphate - reduced → Acetol + Nicotinamide adenine dinucleotide phosphate in the cytosol. Aldose reductase (methylglyoxal) (EC 1.1.1.-), encoded by WP_089324004.1 or WP_089325102.1 or WP_089325204.1 or WP_089330751.1.
- Reduced glutathione + Methylglyoxal → (R)-S-Lactoylglutathione in the cytosol. Lactoylglutathione lyase (EC 4.4.1.5), encoded by WP_089328357.1.
- H2O + (R)-S-Lactoylglutathione → Reduced glutathione + H+ + D-Lactate in the cytosol. Hydroxyacylglutathione hydrolase (EC 3.1.2.6), encoded by WP_089327215.1 or WP_089328522.1 or WP_089330685.1.

Genes: WP_089324004.1, WP_089325102.1, WP_089325204.1, WP_089330751.1, WP_089327215.1, WP_089328522.1, WP_089330685.1, WP_089328357.1, WP_089326179.1